Siroheme biosynthesis in Peribacillus asahii

Class: Porphyrin-containing compound metabolism. Proteins placed by automatic annotation (unreviewed entries).

Sub-pathway: sirohydrochlorin from precorrin-2
Step 1 of 1: precorrin-2 dehydrogenase (EC 1.3.1.76). Genes: D1953_06055 (A0A398BCV7)
  precorrin-2 + NAD(+) = sirohydrochlorin + NADH + 2 H(+) [RHEA:15613]
